EMBL GEMs Idiomarina piscisalsi 10PY1A: Glycine, serine, alanine, and threonine metabolism
Organism: Idiomarina piscisalsi 10PY1A
3 reactions and 3 genes.
The model file names no subsystems; reactions are grouped by the subsystem or pathway that their identifiers have in BiGG, VMH, KEGG or MetaCyc, so a group may be only a fragment of its pathway.

1. Glycine C acetyltransferase  irreversible (GLYATi), EC 2.3.1.37
   L-2-Amino-3-oxobutanoate + CoA => Acetyl-CoA + Glycine  (cytosol)
   Genes: WP_058576628.1

2. L-allo-Threonine Aldolase (THRA2i), EC 4.1.2.5
   L-Allo-threonine => Acetaldehyde + Glycine  (cytosol)
   Genes: WP_088767729.1 or WP_088769418.1

3. Threonine aldolase (THRAi), EC 4.1.2.5
   L-Threonine => Acetaldehyde + Glycine  (cytosol)
   Genes: WP_088767729.1 or WP_088769418.1

Genes: WP_058576628.1, WP_088767729.1, WP_088769418.1